A KEGG organism pathway
Organism: Hydrocurvibacter sulfurireducens (Prokaryotes > Bacteria > Campylobacterota > Hydrocurvibacte)
The steps and any description are KEGG's general ones. This genome's genes are matched to them by orthology.
Only part of this genome's gene assignments is listed here.

## Reaction sequence 1 (genes listed for only part of it)
(1) GTP => 2,5-Diamino-6-(5-phospho-D-ribosylamino)pyrimidin-4(3H)-one. GTP + 4 H2O <=> Formate + 2,5-Diamino-6-(5-phospho-D-ribosylamino)pyrimidin-4(3H)-one + 2 Orthophosphate (R00425, EC 3.5.4.25). Catalysed by GTP cyclohydrolase II: ribA (WCY03_01750).
(2) 2,5-Diamino-6-(5-phospho-D-ribosylamino)pyrimidin-4(3H)-one => 5-Amino-6-(5'-phosphoribosylamino)uracil. 2,5-Diamino-6-(5-phospho-D-ribosylamino)pyrimidin-4(3H)-one + H2O <=> 5-Amino-6-(5'-phosphoribosylamino)uracil + Ammonia (R03459, EC 3.5.4.26). Catalysed by diaminohydroxyphosphoribosylaminopyrimidine deaminase / 5-amino-6-(5-phosphoribosylamino)uracil reductase: ribD (WCY03_09305).
(3) 5-Amino-6-(5'-phosphoribosylamino)uracil => 5-Amino-6-(5'-phospho-D-ribitylamino)uracil. 5-Amino-6-(5'-phospho-D-ribitylamino)uracil + NADP+ <=> 5-Amino-6-(5'-phosphoribosylamino)uracil + NADPH + H+ (R03458, EC 1.1.1.193). Catalysed by diaminohydroxyphosphoribosylaminopyrimidine deaminase / 5-amino-6-(5-phosphoribosylamino)uracil reductase: ribD.
(4) 5-Amino-6-(5'-phospho-D-ribitylamino)uracil => 5-Amino-6-(1-D-ribitylamino)uracil. Reaction R07280.
(5) New starting compound: D-Ribulose 5-phosphate => L-3,4-Dihydroxybutan-2-one 4-phosphate. D-Ribulose 5-phosphate <=> L-3,4-Dihydroxybutan-2-one 4-phosphate + Formate (R07281, EC 4.1.99.12). Catalysed by 3,4-dihydroxy 2-butanone 4-phosphate synthase: ribB (WCY03_05710).
(6) 5-Amino-6-(1-D-ribitylamino)uracil + L-3,4-Dihydroxybutan-2-one 4-phosphate => 6,7-Dimethyl-8-(D-ribityl)lumazine. 5-Amino-6-(1-D-ribitylamino)uracil + L-3,4-Dihydroxybutan-2-one 4-phosphate <=> 6,7-Dimethyl-8-(D-ribityl)lumazine + 2 H2O + Orthophosphate (R04457, EC 2.5.1.78). Catalysed by 6,7-dimethyl-8-ribityllumazine synthase: ribE (WCY03_01845).
(7) 6,7-Dimethyl-8-(D-ribityl)lumazine => Riboflavin. 2 6,7-Dimethyl-8-(D-ribityl)lumazine <=> Riboflavin + 5-Amino-6-(1-D-ribitylamino)uracil (R00066, EC 2.5.1.9). Catalysed by riboflavin synthase: ribE (WCY03_10330).
(8) Riboflavin => FMN. Reaction R00549.
(9) FMN => FAD. Reaction R00161.

This pathway is Riboflavin metabolism - Hydrocurvibacter sulfurireducens.
KEGG pathway hsj00740
Class: Metabolism > Metabolism of cofactors and vitamins
